Pathway: Nitrogen metabolism - Exiguobacterium aurantiacum
KEGG pathway eaur00910
Organism: Exiguobacterium aurantiacum (Prokaryotes > Bacteria > Bacilli > Exiguobacterium)
Projected from a reference pathway through KEGG orthologs, so not all of it need apply to this organism.
Class: Metabolism > Energy metabolism

Reactions
* Nitrate <=> Nitrite. Nitrite + Acceptor + H2O <=> Nitrate + Reduced acceptor (R00798, EC 1.7.99.-). Catalysed by assimilatory nitrate reductase catalytic subunit: NMQ00_14895.
* Carbamoyl phosphate => Carbamate. ATP + Carbamate <=> ADP + Carbamoyl phosphate (R01395, EC 2.7.2.2). Catalysed by carbamate kinase: arcC (NMQ00_01580).
* Ammonia => L-Glutamine. ATP + L-Glutamate + Ammonia <=> ADP + Orthophosphate + L-Glutamine (R00253, EC 6.3.1.2). Catalysed by glutamine synthetase: glnA (NMQ00_07125), NMQ00_07670.
* L-Glutamate <=> Ammonia. L-Glutamate + NAD+ + H2O <=> 2-Oxoglutarate + Ammonia + NADH + H+ (R00243, EC 1.4.1.2). Catalysed by glutamate dehydrogenase: NMQ00_09165.
* L-Glutamate <=> Ammonia. L-Glutamate + NADP+ + H2O <=> 2-Oxoglutarate + Ammonia + NADPH + H+ (R00248, EC 1.4.1.13). Catalysed by glutamate synthase (NADPH) large chain: gltB (NMQ00_08475); glutamate synthase (NADPH) small chain: NMQ00_08470.
* L-Glutamine => L-Glutamate. 2 L-Glutamate + NADP+ <=> L-Glutamine + 2-Oxoglutarate + NADPH + H+ (R00114, EC 1.4.1.13). Catalysed by glutamate synthase (NADPH) large chain: gltB; glutamate synthase (NADPH) small chain: NMQ00_08470.
* CO2 => HCO3-. HCO3- + H+ <=> CO2 + H2O (R10092, EC 4.2.1.1). Catalysed by carbonic anhydrase: NMQ00_12365.

Other genes on the map
* NMQ00_14865: MFS transporter [K02575]
